L-isoleucine biosynthesis in Aspergillus sydowii CBS 593.65

Class: Amino-acid biosynthesis. Proteins placed by automatic annotation (unreviewed entries).

Sub-pathway: 2-oxobutanoate from L-threonine
Step 1 of 1: threonine ammonia-lyase (EC 4.3.1.19). Genes: ASPSYDRAFT_148829 (A0A1L9TKD2)
  L-threonine = 2-oxobutanoate + NH4(+) [RHEA:22108]

Sub-pathway: L-isoleucine from 2-oxobutanoate
Step 1 of 4: acetolactate synthase (EC 2.2.1.6). Genes: ASPSYDRAFT_95568 (A0A1L9SZH3), ASPSYDRAFT_147153 (A0A1L9TNQ1)
  2 pyruvate + H(+) = (2S)-2-acetolactate + CO2 [RHEA:25249]
Step 2 of 4: ketol-acid reductoisomerase (NADP(+)) (EC 1.1.1.86); ketol-acid reductoisomerase [NAD(P)(+)] (EC 1.1.1.383). Genes: ASPSYDRAFT_28993 (A0A1L9TM07)
  (2R)-2,3-dihydroxy-3-methylbutanoate + NADP(+) = (2S)-2-acetolactate + NADPH + H(+) [RHEA:22068]
  (2R,3R)-2,3-dihydroxy-3-methylpentanoate + NADP(+) = (S)-2-ethyl-2-hydroxy-3-oxobutanoate + NADPH + H(+) [RHEA:13493]
Step 3 of 4: dihydroxy-acid dehydratase (EC 4.2.1.9). Genes: ASPSYDRAFT_58826 (A0A1L9TG06), ASPSYDRAFT_998923 (A0A1L9TI30), ASPSYDRAFT_30964 (A0A1L9TL66)
  (2R)-2,3-dihydroxy-3-methylbutanoate = 3-methyl-2-oxobutanoate + H2O [RHEA:24809]
  (2R,3R)-2,3-dihydroxy-3-methylpentanoate = (S)-3-methyl-2-oxopentanoate + H2O [RHEA:27694]

Not placed at a step:
Other members. Genes: ASPSYDRAFT_162989 (A0A1L9T127)
